Choline biosynthesis III

Organism: Papaver somniferum
Source: Plant Reactome R-PSO-1119276; GO: choline biosynthetic process (GO:0042425)

Inferred computationally, by protein orthology, from the curated rice pathway; names of forms and residue numbers follow that pathway's proteins.

Part of: Fatty acid and lipid metabolism

Steps in order:

(1) phosphoryl-choline+CTP->CDP-choline+diphosphate
Inputs: ChoP + CTP
Outputs: CDP-Cho + PPi
Takes place in: cytosol
Catalysed by: LOC113323109, choline-phosphate cytidylyltransferase activity (EC 2.7.7.15)
Where:
  ChoP = phosphocholine
  CDP-Cho = CDP-choline
Follows, from another pathway: Choline biosynthesis I
Followed by: step 2

(2) CDP-choline+1,2-diacylglycerol->phosphatidylcholine+CMP
Inputs: DAG + CDP-Cho
Outputs: PC + CMP
Takes place in: cytosol
Catalysed by: LOC113272600, diacylglycerol cholinephosphotransferase activity (EC 2.7.8.2)
Where:
  DAG = 1,2-diacyl-sn-glycerol
  PC = 1,2-diacyl-sn-glycero-3-phosphocholine
  CMP = cytidine 5'-monophosphate(2-)
Followed by: step 3

(3) phosphatidylcholine+H2O->choline+1,2-diacylglycerol-3-phosphate
Inputs: PC [cytosol] + H2O
Outputs: PA [cytosol] + Cho [cytosol]
Catalysed by: phospholipase D [cytosol], D-type glycerophospholipase activity (EC 3.1.4.4)
Where:
  PA = phosphatidate(2-)
  Cho = choline
  phospholipase D = any of Homologues of phospholipase D, C5167_012920
  Homologues of phospholipase D = any of LOC113291563, LOC113289031

Participating genes (9): C5167_012920, LOC113272600, LOC113289031, LOC113291563, LOC113323109, LOC113347839, LOC113350555, LOC113355188, LOC113355809